AMP biosynthesis via salvage pathway in Corynebacterium renale

Class: Purine metabolism. Proteins placed by automatic annotation (unreviewed entries).

Sub-pathway: AMP from ADP
Step 1 of 1: adenylate kinase (EC 2.7.4.3). Genes: adk (ATK06_0261, A0A2A9DLG0)
  AMP + ATP = 2 ADP [RHEA:12973]

Sub-pathway: AMP from adenine
Step 1 of 1: adenine phosphoribosyltransferase (EC 2.4.2.7). Genes: apt (ATK06_1734, A0A2A9DR10)
  AMP + diphosphate = 5-phospho-alpha-D-ribose 1-diphosphate + adenine [RHEA:16609]
